Butanoate metabolism - Chryseobacterium cucumeris
KEGG pathway ccuc00650
Organism: Chryseobacterium cucumeris (Prokaryotes > Bacteria > Bacteroidota > Chryseobacterium)
Projected from a reference pathway through KEGG orthologs, so not all of it need apply to this organism.
Only part of this genome's gene assignments is listed here.
Class: Metabolism > Carbohydrate metabolism

## Reactions
Acetyl-CoA <=> Acetoacetyl-CoA. 2 Acetyl-CoA <=> CoA + Acetoacetyl-CoA (R00238, EC 2.3.1.9). Catalysed by acetyl-CoA C-acetyltransferase: JNG87_20145.
Acetoacetate <=> Acetoacetyl-CoA. Succinyl-CoA + Acetoacetate <=> Succinate + Acetoacetyl-CoA (R00410, EC 2.8.3.5). Catalysed by 3-oxoacid CoA-transferase subunit A: JNG87_11060.
Succinate <=> Fumarate. Quinone + Succinate <=> Hydroquinone + Fumarate (R02164, EC 1.3.5.1). Catalysed by succinate dehydrogenase flavoprotein subunit: JNG87_02405; succinate dehydrogenase cytochrome b subunit: JNG87_13265.
Pyruvate => (S)-2-Acetolactate. (S)-2-Acetolactate + CO2 <=> 2 Pyruvate (R00226, EC 2.2.1.6). Catalysed by acetolactate synthase I/II/III large subunit: ilvB (JNG87_15965).
(S)-3-Hydroxybutanoyl-CoA <=> Acetoacetyl-CoA. (S)-3-Hydroxybutanoyl-CoA + NAD+ <=> Acetoacetyl-CoA + NADH + H+ (R01975, EC 1.1.1.35). Catalysed by 3-hydroxyacyl-CoA dehydrogenase: JNG87_06115.
